# Carbon fixation pathways in prokaryotes - Litchfieldia suaedae
KEGG pathway csua00720
Organism: Litchfieldia suaedae (Prokaryotes > Bacteria > Bacilli > Litchfieldia)
Projected from a reference pathway through KEGG orthologs, so not all of it need apply to this organism.
Class: Metabolism > Energy metabolism

Phosphate acetyltransferase-acetate kinase pathway, acetyl-CoA => acetate (module M00579, complete in this genome):
1. Acetyl-CoA <=> Acetyl phosphate. Acetyl-CoA + Orthophosphate <=> CoA + Acetyl phosphate (R00230, EC 2.3.1.8). Catalysed by phosphate acetyltransferase: pta (IM538_22880).
2. Acetyl phosphate <=> Acetate. ATP + Acetate <=> ADP + Acetyl phosphate (R00315, EC 2.7.2.1). Catalysed by acetate kinase: IM538_18815.

Reductive citrate cycle (Arnon-Buchanan cycle) (module M00173, partly present):
1. Acetyl-CoA => Pyruvate. 2 Reduced ferredoxin + Acetyl-CoA + CO2 + 2 H+ <=> 2 Oxidized ferredoxin + Pyruvate + CoA (R01196, EC 1.2.7.11). Catalysed by 2-oxoglutarate/2-oxoacid ferredoxin oxidoreductase subunit alpha: IM538_11225; 2-oxoglutarate/2-oxoacid ferredoxin oxidoreductase subunit beta: IM538_11230.
2. Pyruvate => Phosphoenolpyruvate. Reaction R00199 or R00206. No gene is listed for this step.
3. Phosphoenolpyruvate => Oxaloacetate. Reaction R00345. No gene is listed for this step.
- Alternative to steps 2-3: Pyruvate => Oxaloacetate. ATP + Pyruvate + HCO3- <=> ADP + Orthophosphate + Oxaloacetate (R00344, EC 6.4.1.1). Catalysed by pyruvate carboxylase: pyc (IM538_10130).
4. Oxaloacetate => (S)-Malate. (S)-Malate + NAD+ <=> Oxaloacetate + NADH + H+ (R00342, EC 1.1.1.37). Catalysed by malate dehydrogenase: mdh (IM538_18665).
5. (S)-Malate <=> Fumarate. (S)-Malate <=> Fumarate + H2O (R01082, EC 4.2.1.2). Catalysed by fumarate hydratase, class I: IM538_02315; fumarate hydratase, class II: fumC (IM538_04355), IM538_11610.
6. Fumarate <=> Succinate. Quinone + Succinate <=> Hydroquinone + Fumarate (R02164, EC 1.3.5.1). Catalysed by succinate dehydrogenase flavoprotein subunit: sdhA (IM538_18295); succinate dehydrogenase iron-sulfur subunit: sdhB (IM538_18290).
7. Succinate => Succinyl-CoA. ATP + Succinate + CoA <=> ADP + Orthophosphate + Succinyl-CoA (R00405, EC 6.2.1.5). Catalysed by succinyl-CoA synthetase alpha subunit: sucD (IM538_10765); succinyl-CoA synthetase beta subunit: sucC (IM538_10760).
8. Succinyl-CoA => 2-Oxoglutarate. 2 Reduced ferredoxin + Succinyl-CoA + CO2 + 2 H+ <=> 2 Oxidized ferredoxin + 2-Oxoglutarate + CoA (R01197, EC 1.2.7.11, 1.2.7.3). Catalysed by 2-oxoglutarate/2-oxoacid ferredoxin oxidoreductase subunit alpha: IM538_11225; 2-oxoglutarate/2-oxoacid ferredoxin oxidoreductase subunit beta: IM538_11230.
9. 2-Oxoglutarate => Isocitrate. Isocitrate + NADP+ <=> 2-Oxoglutarate + CO2 + NADPH + H+ (R00267, EC 1.1.1.42). Catalysed by isocitrate dehydrogenase: IM538_01400, IM538_14610, icd (IM538_18670).
10. Isocitrate => cis-Aconitate. Isocitrate <=> cis-Aconitate + H2O (R01900, EC 4.2.1.3). Catalysed by aconitate hydratase: acnA (IM538_11440).
11. cis-Aconitate => Citrate. Citrate <=> cis-Aconitate + H2O (R01325, EC 4.2.1.3). Catalysed by aconitate hydratase: acnA.
12. Citrate => (3S)-Citryl-CoA. Reaction R01322. No gene is listed for this step.
13. (3S)-Citryl-CoA => Oxaloacetate + Acetyl-CoA. Reaction R00354. No gene is listed for this step.

Further reactions:
- Acetyl-CoA => Malonyl-CoA. ATP + Acetyl-CoA + HCO3- <=> ADP + Orthophosphate + Malonyl-CoA (R00742, EC 6.4.1.2). Catalysed by acetyl-CoA carboxylase, biotin carboxylase subunit: IM538_10300, accC (IM538_16565); acetyl-CoA carboxylase carboxyl transferase subunit alpha: accA (IM538_18705); acetyl-CoA carboxylase carboxyl transferase subunit beta: IM538_18710.
- (S)-Methylmalonyl-CoA => (R)-Methylmalonyl-CoA. (R)-Methylmalonyl-CoA <=> (S)-Methylmalonyl-CoA (R02765, EC 5.1.99.1). Catalysed by methylmalonyl-CoA/ethylmalonyl-CoA epimerase: mce (IM538_16405).
- (R)-Methylmalonyl-CoA <=> Succinyl-CoA (R00833, EC 5.4.99.2). Catalysed by methylmalonyl-CoA mutase: scpA (IM538_16435), IM538_16440.
- Acetoacetyl-CoA => Acetyl-CoA. 2 Acetyl-CoA <=> CoA + Acetoacetyl-CoA (R00238, EC 2.3.1.16, 2.3.1.9). Catalysed by acetyl-CoA C-acetyltransferase: IM538_04455, IM538_04895, IM538_16245, IM538_22775.
- Formate + Tetrahydrofolate => 10-Formyltetrahydrofolate. Tetrahydrofolate + Formate + ATP <=> ADP + Orthophosphate + 10-Formyltetrahydrofolate (R00943, EC 6.3.4.3). Catalysed by formate--tetrahydrofolate ligase: IM538_15190.
- 10-Formyltetrahydrofolate => 5,10-Methenyltetrahydrofolate. 5,10-Methenyltetrahydrofolate + H2O <=> 10-Formyltetrahydrofolate + H+ (R01655, EC 3.5.4.9). Catalysed by methylenetetrahydrofolate dehydrogenase (NADP+) / methenyltetrahydrofolate cyclohydrolase: folD (IM538_16550).
- 5,10-Methenyltetrahydrofolate => 5,10-Methylenetetrahydrofolate. 5,10-Methylenetetrahydrofolate + NADP+ <=> 5,10-Methenyltetrahydrofolate + NADPH (R01220, EC 1.5.1.5). Catalysed by methylenetetrahydrofolate dehydrogenase (NADP+) / methenyltetrahydrofolate cyclohydrolase: folD.
- Acetate => Acetyl-CoA. ATP + Acetate + CoA <=> AMP + Diphosphate + Acetyl-CoA (R00235, EC 6.2.1.1). Catalysed by acetyl-CoA synthetase: IM538_18855, acsA (IM538_18920).

Modules complete in this genome:
- Phosphate acetyltransferase-acetate kinase pathway, acetyl-CoA => acetate (M00579)
